Gut microbiome atlas model msp_1272: Valine, leucine and isoleucine degradation
Organism: unclassified Muribaculaceae (metagenomic species pangenome msp_1272)
7 reactions.
The model file names no subsystems; reactions are grouped by the subsystem or pathway that their identifiers have in BiGG, VMH, KEGG or MetaCyc, so a group may be only a fragment of its pathway.

1. (R)-2-Methyl-3-oxopropanoyl-CoA CoA-carbonylmutase (rxn00602), EC 5.4.99.2
   L-methylmalonyl-CoA <=> Succinyl-CoA  (cytosol)

2. L-Leucine:2-oxoglutarate aminotransferase (rxn00806), EC 2.6.1.42, 2.6.1.6, 2.6.1.67
   2-Oxoglutarate + L-Leucine <=> L-Glutamate + 4MOP  (cytosol)

3. L-Valine:2-oxoglutarate aminotransferase (rxn00903), EC 2.6.1.42, 2.6.1.6
   2-Oxoglutarate + L-Valine <=> L-Glutamate + 3-Methyl-2-oxobutanoate  (cytosol)

4. L-Isoleucine:2-oxoglutarate aminotransferase (rxn01575), EC 2.6.1.42
   2-Oxoglutarate + L-Isoleucine <=> L-Glutamate + 3MOP  (cytosol)

5. Propanoyl-CoA:carbon-dioxide ligase (ADP-forming) (rxn01355), EC 6.4.1.3
   ATP + Propionyl-CoA + H2CO3 => ADP + Phosphate + H+ + D-methylmalonyl-CoA  (cytosol)

6. (R)-2-Methyl-3-oxopropanoyl-CoA 2-epimerase (rxn01996), EC 5.1.99.1
   L-methylmalonyl-CoA <=> D-methylmalonyl-CoA  (cytosol)

7. 3-Methylbutanoyl-CoA:(acceptor) 2,3-oxidoreductase (rxn02866), EC 1.3.99.3, 1.3.99.10
   FADH2 + Dimethylacryloyl-CoA => FAD + Isovaleryl-CoA  (cytosol)